# Phagosome - Vicia villosa (hairy vetch)
KEGG pathway vvo04145
Organism: Vicia villosa (hairy vetch) (Eukaryotes > Plants > Eudicots > Pea family)
Projected from a reference pathway through KEGG orthologs, so not all of it need apply to this organism.
Class: Cellular Processes > Transport and catabolism

Phagocytosis is the process of taking in relatively large particles by a cell, and is a central mechanism in the tissue remodeling, inflammation, and defense against infectious agents. A phagosome is formed when the specific receptors on the phagocyte surface recognize ligands on the particle surface. After formation, nascent phagosomes progressively acquire digestive characteristics. This maturation of phagosomes involves regulated interaction with the other membrane organelles, including recycling endosomes, late endosomes and lysosomes. The fusion of phagosomes and lysosomes releases toxic products that kill most bacteria and degrade them into fragments. However, some bacteria have strategies to escape the bactericidal mechanisms associated with phagocytosis and survive within host phagocytes.

## Interactions and regulation (reference wiring, genes placed by orthology)
- 131603873 [RAB5A] group (131603873 [RAB5A], 131622089 [RAB5A], 131654125 [RAB5A], 131662100 [RAB5A]) binds 131650741 [PIK3C3].
- 131598837 [TUBA] group (131598837 [TUBA], 131603388 [TUBA], 131609933 [TUBA], 131638610 [TUBA], 131638636 [TUBA], 131643399 [TUBA], 131643400 [TUBA], 131660138 [TUBA]) binds 131601347 [TUBB] group (131601347 [TUBB], 131601353 [TUBB], 131601378 [TUBB], 131601379 [TUBB], 131601382 [TUBB], 131601383 [TUBB], 131603084 [TUBB], 131603631 [TUBB], 131603958 [TUBB], 131609999 [TUBB], 131622216 [TUBB], 131622439 [TUBB], 131635198 [TUBB], 131643562 [TUBB], 131660260 [TUBB], 131660270 [TUBB]).

## Genes
- 131650741: phosphatidylinositol 3-kinase [K00914; EC 2.7.1.137]
- 131610493: cathepsin B-like protease 2 [K01363; EC 3.4.22.1]
- 131622663: cathepsin B-like protease 2 [K01363; EC 3.4.22.1]
- 131601048: V-type H+-transporting ATPase subunit A [K02145; EC 7.1.2.2]
- 131609825: V-type H+-transporting ATPase subunit C [K02148]
- 131601116: V-type H+-transporting ATPase subunit D [K02149]
- 131652482: V-type proton ATPase subunit E-like [K02150]
- 131603008: V-type H+-transporting ATPase subunit F [K02151]
- 131626749: V-type proton ATPase subunit a1-like [K02154]
- 131602120: V-type proton ATPase 16 kDa proteolipid subunit-like [K02155]
- 131640643: V-type proton ATPase 16 kDa proteolipid subunit-like [K02155]
- 131657535: V-type proton ATPase subunit c''2-like [K03661]
- 131602158: rac-like GTP-binding protein RAC1 [K04392]
- 131625437: rac-like GTP-binding protein RAC2 [K04392]
- 131636685: rac-like GTP-binding protein ARAC7 [K04392]
- 131601271: protein transport protein Sec61 subunit gamma [K07342]
- 131601370: protein transport protein Sec61 subunit gamma [K07342]
- 131662603: protein transport protein Sec61 subunit gamma [K07342]
- 131598837: tubulin alpha-1 chain-like [K07374]
- 131603388: tubulin alpha-5 chain [K07374]
- 131609933: tubulin alpha-5 chain-like isoform X1 [K07374]
- 131638610: tubulin alpha-1 chain [K07374]
- 131638636: tubulin alpha-1 chain-like [K07374]
- 131643399: tubulin alpha chain [K07374]
- 131643400: tubulin alpha chain-like [K07374]
- 131660138: tubulin alpha-1 chain [K07374]
- 131601347: tubulin beta-1 chain [K07375]
- 131601353: tubulin beta-1 chain [K07375]
- 131601378: tubulin beta-2 chain-like [K07375]
- 131601379: tubulin beta-2 chain-like [K07375]
- 131601382: tubulin beta-2 chain-like [K07375]
- 131601383: tubulin beta-2 chain [K07375]
- 131603084: tubulin beta chain-like [K07375]
- 131603631: tubulin beta-1 chain [K07375]
- 131603958: tubulin beta chain-like isoform X1 [K07375]
- 131609999: tubulin beta-3 chain [K07375]
- 131622216: tubulin beta-3 chain [K07375]
- 131622439: tubulin beta chain [K07375]
- 131635198: tubulin beta-1 chain [K07375]
- 131643562: tubulin beta-1 chain [K07375]
- 131660260: tubulin beta chain [K07375]
- 131660270: tubulin beta chain [K07375]
- 131603873: ras-related protein Rab5-like isoform X1 [K07887]
- 131622089: ras-related protein RHN1 [K07887]
- 131654125: ras-related protein RHN1-like isoform X1 [K07887]
- 131662100: ras-related protein RHN1 [K07887]
- 131603560: calnexin homolog [K08054]
- 131661030: calnexin homolog [K08054]
- 131602072: calreticulin-3-like [K08057]
- 131609713: calreticulin-3-like [K08057]
- 131629383: calreticulin-3-like [K08057]
- 131629589: calreticulin [K08057]
- 131644049: calreticulin-like [K08057]
- 131594279: phosphoinositide-3-kinase, regulatory subunit 4 [K08333; EC 2.7.11.1]
- 131616422: ubiquitin-like protein ATG12 [K08336]
- 131627693: ubiquitin-like protein ATG12 [K08336]
- 131601645: ubiquitin-like modifier-activating enzyme atg7 [K08337]
- 131639313: ubiquitin-like modifier-activating enzyme atg7 [K08337]
- 131620906: autophagy-related protein 5 [K08339]
- 131595441: autophagy-related protein 8C-like [K08341]
- 131624744: autophagy-related protein 8C-like [K08341]
- 131629069: autophagy-related protein 8C-like [K08341]
- 131630528: autophagy-related protein 8i [K08341]
- 131637786: autophagy-related protein 8f [K08341]
- 131637908: autophagy-related protein 8f [K08341]
- 131640369: autophagy-related protein 8i-like [K08341]
- 131643970: autophagy-related protein 8i-like [K08341]
- 131609749: cysteine protease ATG4 isoform X1 [K08342; EC 3.4.22.-]
- 131637889: cysteine protease ATG4 isoform X1 [K08342; EC 3.4.22.-]
- 131616838: autophagy-related protein 3 [K08343]
- 131616839: autophagy-related protein 3 [K08343]
- 131618597: autophagy-related protein 3-like [K08343]
- 131594333: syntaxin 18 [K08492]
- 131599653: vesicle-associated membrane protein 724 [K08515]
- 131601540: vesicle-associated membrane protein 721 [K08515]
- 131642392: vesicle-associated membrane protein 727 [K08515]
- 131601550: protein transport protein Sec61 subunit beta-like [K09481]
- 131606945: protein transport protein Sec61 subunit beta-like [K09481]
- 131623155: protein transport protein Sec61 subunit beta-like [K09481]
- 131628518: protein transport protein Sec61 subunit beta-like [K09481]
- 131639457: protein transport protein Sec61 subunit beta-like [K09481]
- 131648203: protein transport protein Sec61 subunit beta-like [K09481]
- 131595938: uncharacterized protein LOC131595938 [K10418]
- 131602930: uncharacterized protein LOC131602930 [K10418]
- 131636283: uncharacterized protein LOC131636283 [K10418]
- 131648010: dynein light chain 1, cytoplasmic-like [K10418]
- 131654141: uncharacterized protein LOC131654141 [K10418]
- 131594817: preprotein translocase subunit SECY, chloroplastic-like [K10956]
- 131608505: uncharacterized protein LOC131608505 [K10956]
- 131620413: uncharacterized protein LOC131620413 [K10956]
- 131624912: uncharacterized protein LOC131624912 [K10956]
- 131628467: preprotein translocase subunit SECY, chloroplastic [K10956]
- 131628986: uncharacterized protein LOC131628986 [K10956]
- 131629014: uncharacterized protein LOC131629014 [K10956]
- 131640441: uncharacterized protein LOC131640441 [K10956]
- 131658662: uncharacterized protein LOC131658662 [K10956]
- 131632939: autophagy-related protein 16-like [K17890]
- 131627371: vacuolar protein sorting-associated protein 9A-like [K20131]
- 131596514: vacuolar protein sorting-associated protein 11 [K20179]
- 131630738: protein VACUOLELESS1-like [K20180]
- 131651887: vacuolar protein sorting-associated protein 18 [K20181]
- 131635978: vacuolar protein sorting-associated protein 41 [K20184]
- 131603422: UV radiation resistance-associated gene protein [K21249]
- 131604021: vacuolar fusion protein CCZ1, animal type [K27045]
